sinapate ester biosynthesis

Organism: Zea mays CML333
Source: MaizeGDB_E2P2_CML333 E2P2 pathway table (computationally predicted pathway/genome database)

Identifier: PWY-3301
Pathway class: Cinnamate Biosynthesis
Linked pathways: sinapate -> ferulate and sinapate biosynthesis -> free phenylpropanoid acid biosynthesis
Evidence in the reference record: experimental
References: PMID 8972602, 11080303, 8382030, 15053762, 9880351, 11080161, 0009618461

Summary (from the reference record of this pathway):
General information: Sinapoylesters (sinapoylmalate, sinapoylcholine) have been found predominantly in the Brassicaceae family, where those esters are among the major soluble phenylpropanoid metabolites to be accumulated [PMID 8972602]. While the function of sinapoylcholine as such is not yet elucidated, sinapoylmalate has been found to act as an UV-B protectant in vegetative plant tissues [PMID 11080303]. It has been established that each of the sinapoyl esters are produced and utilized at different times in the course of the plant's development. During the germination of the seeds the formation of sinapoylglucose and sinapoylcholine prevails, which is reflected by the fact that most crucifer seeds are especially rich of sinapoylcholine (sinapine) [PMID 8382030]. The sinapine esterase hydrolyzes sinapine producing sinapate and choline which has been proposed to be needed for the biosynthesis of phosphatidylcholine (choline biosynthesis III) in the growing seedlings. In this development stage the seedlings use the released sinapate to produce sinapoylmalate via the intermediate sinapoylglucose [PMID 8972602] to increase UV-B tolerance. Sinapoylmalate is not produced under light limiting conditions, implicating that a light factor may be required for the final assembly of the compound [PMID 9880351]. This finding fits in the role and timed appearance of sinapoylmalate. Indeed, dark-grown seedlings contain considerably less sinapoylmalate and accumulate another sinapate ester, 1,2-disinapoylglucose instead. This has been discussed as a 'disproportionation' reaction to channel 1-sinapoylglucose towards diverse metabolic products in response to developmental circumstances. It has been shown that the biosynthesis and deposition of sinapate esters takes place in the vacuole, whereas the energy rich compound sinapoylglucose is probably formed in the cytosol. Sinapoylmalate has also been found to be accumulated in the adaxial surface of the leaves, suggesting the possibility of a transportation step between biosynthesis and accumulation of sinapate esters [PMID 9880351]. Special information: The sinapate ester pathway is governed by five enzymes, which appear to be transcriptional regulated in response to seed and seedling development. It has been proposed that the transcriptional control of the glucosyltransferase and sinapoyltransferases link sinapate to the sinapate ester pathway in a coordinated manner [PMID 15053762]. However, how the sinapate ester pathway is actually regulated is still a matter of debate. Based on results with a mutant line of Arabidopsis thaliana with enhanced expression of the gene encoding cinnamate 4-hydroxylase (C4H) coinciding with a increased production of sinapate esters, the C4H was proposed to be the rate-limiting step of this pathway [PMID 11080161]. This enzyme catalyzes the first step in the phenylpropanoid acid biosynthetic sequence leading to sinapic acid, the direct precursor for the sinapate esters. This sequence is also involved in the biosynthesis of syringyl lignin, where the ferulate-5-hydroxylase (F5H) catalyzing the final step to sinapate, is considered as a rate-limiting step [PMID 0009618461]. Consequently, this enzyme was proposed to be regulatory for the sinapate ester biosynthesis as well. However, Ruegger and coworkers [PMID 9880351] could demonstrate that, while F5H is regulatory involved in the making of syringyl lignin its role in sinapate ester biosynthesis is different. The results of this work point out either a more upstream transcriptional regulation excluding the phenylpropanoid acid pathway or a regulation which may be posttranscriptional in nature. Sinapoylesters are considered as antinutritive compounds, contributing to bitter taste, forming complexes with proteins during oil refining, and overall diminishing the value of seeds for human purposes. Special attention within this area is given to the prime model plant Arabidopsis thaliana, where the pathway has already been investigated on the molecular level [PMID 15053762].

Reaction steps:
1. 1-O-sinapoyl-β-D-glucose + choline => O-sinapoylcholine + D-glucopyranose (EC 2.3.1.91; 2.3.1.91-RXN)
   enzyme: sinapoylglucose--choline O-sinapoyltransferase, encoded by Zm00026ab309300
   follows step 3
2. H2O + O-sinapoylcholine => H+ + choline + sinapate (EC 3.1.1.49; SINAPINE-ESTERASE-RXN)
   enzyme: sinapine esterase, encoded by Zm00026ab028910, Zm00026ab029000, Zm00026ab064300, Zm00026ab121330, Zm00026ab159320, Zm00026ab159350, Zm00026ab159360, Zm00026ab159380, Zm00026ab159390, Zm00026ab159400, Zm00026ab163150, Zm00026ab226260, Zm00026ab332380, Zm00026ab341810, Zm00026ab341860, Zm00026ab361460, Zm00026ab362700, Zm00026ab432340
3. UDP-α-D-glucose + sinapate => 1-O-sinapoyl-β-D-glucose + UDP (EC 2.4.1.120; SINAPATE-1-GLUCOSYLTRANSFERASE-RXN)
   no enzyme is linked to this step in the database
4. 2 1-O-sinapoyl-β-D-glucose => 1,2-di-O-sinapoyl-β-D-glucose + D-glucopyranose (EC 2.3.1.103; 2.3.1.103-RXN)
   no enzyme is linked to this step in the database
5. 1-O-sinapoyl-β-D-glucose + (S)-malate => sinapoyl-(S)-malate + D-glucopyranose (EC 2.3.1.92; 2.3.1.92-RXN)
   no enzyme is linked to this step in the database
   follows step 3

Genes (19): Zm00026ab309300, Zm00026ab028910, Zm00026ab029000, Zm00026ab064300, Zm00026ab121330, Zm00026ab159320, Zm00026ab159350, Zm00026ab159360, Zm00026ab159380, Zm00026ab159390, Zm00026ab159400, Zm00026ab163150, Zm00026ab226260, Zm00026ab332380, Zm00026ab341810, Zm00026ab341860, Zm00026ab361460, Zm00026ab362700, Zm00026ab432340
